MapMan bin: RNA processing > pre-mRNA splicing > U12-type-intron-specific minor spliceosome > splicing factor (RBM48)
Species: Digitaria exilis
Database: MapMan bin assignment (PLAZA 5.0)
Identifier: 16.2.4.4
Parent bin: RNA processing > pre-mRNA splicing > U12-type-intron-specific minor spliceosome

Genes assigned to this bin (2):
- Dexi1A01G0000570
- Dexi1B01G0000470
